One subsystem of Gut microbiome atlas model msp_1114, a genome-scale metabolic model of Allisonella histaminiformans (metagenomic species pangenome msp_1114): 11 reactions.
The model file names no subsystems; reactions are grouped by the subsystem or pathway that their identifiers have in BiGG, VMH, KEGG or MetaCyc, so a group may be only a fragment of its pathway.

1. D-serine ammonia-lyase, EC 4.3.1.18
   D-Serine -> NH3 + Pyruvate  (cytosol)

2. ATP:L-aspartate 4-phosphotransferase, EC 2.7.2.4
   ATP + L-Aspartate + H+ <-> ADP + 4-Phospho-L-aspartate  (cytosol)

3. L-Aspartate-4-semialdehyde:NADP+ oxidoreductase (phosphorylating), EC 1.2.1.11
   NADP + Phosphate + L-Aspartate4-semialdehyde <-> NADPH + 4-Phospho-L-aspartate  (cytosol)

4. L-Cystathionine Lysteine-lyase (deaminating), EC 4.4.1.1
   H2O + Cystathionine <-> NH3 + L-Cysteine + 2-Oxobutyrate  (cytosol)

5. O-Phospho-L-homoserine phospho-lyase (adding water), EC 4.2.3.1, 4.2.99.2
   H2O + O-Phospho-L-homoserine -> Phosphate + H+ + L-Threonine  (cytosol)

6. L-Allothreonine acetaldehyde-lyase, EC 4.1.2.5
   L-Allothreonine -> Glycine + Acetaldehyde  (cytosol)

7. L-Threonine acetaldehyde-lyase, EC 4.1.2.5
   Glycine + Acetaldehyde -> L-Threonine  (cytosol)

8. 5,10-Methylenetetrahydrofolate:glycine hydroxymethyltransferase, EC 2.1.2.1
   H2O + Glycine + 5-10-Methylenetetrahydrofolate <-> L-Serine + Tetrahydrofolate  (cytosol)

9. L-serine ammonia-lyase, EC 4.2.1.13, 4.3.1.15, 4.3.1.17, 4.3.1.19
   L-Serine -> NH3 + Pyruvate  (cytosol)

10. L-Serine hydro-lyase (adding indoleglycerol-phosphate), EC 4.2.1.20
   L-Serine + Indoleglycerol phosphate -> H2O + L-Tryptophan + Glyceraldehyde3-phosphate  (cytosol)

11. CDPdiacylglycerol:L-serine 3-O-phosphatidyltransferase, EC 2.7.8.8
   L-Serine + CDP-diacylglycerol -> CMP + H+ + ps_BS  (cytosol)

Subsystem: Glycine, serine and threonine metabolism